RNA biosynthesis > RNA polymerase II-dependent transcription > transcription co-activation > TFIId complex > component TAF2
Punica granatum, MapMan bin assignment (PLAZA 5.0)

Identifier: 15.3.4.2.3
Parent bin: RNA biosynthesis > RNA polymerase II-dependent transcription > transcription co-activation > TFIId complex

Genes assigned to this bin (1):
- PGR044G2306
